One subsystem of Path2Models BMID000000141095, a genome-scale metabolic model of Trypanosoma cruzi (strain CL Brener): 1 reaction and 3 genes.
The model assigns no subsystems; reactions are grouped by the KEGG pathway of their KEGG reaction, so a group may be only a fragment of its pathway. Arrows are two-way because the pipeline did not curate directions.

- H(+) + beta-D-glucose 6-phosphate(2-) + ADP <=> ATP + D-glucopyranose in the intracellular. ATP:D-glucose 6-phosphotransferase (EC 2.7.1.1, 2.7.1.2), encoded by 508951_20 or 510121_20 or 510187_100.

Subsystem: Butirosin and neomycin biosynthesis